# ERP44
Organism: Homo sapiens
Evidence: text mining, prediction, high-throughput screens or automatic expansion of pathway diagrams; not curated as such by hand
Identifier: Q9BS26
Protein name: Endoplasmic reticulum resident protein 44

Text-mined or predicted regulation:
- E2F4 (Transcription factor E2F4) regulates transcription of ERP44 [HTRIdb, PAZAR, DoRothEA confidence D; PMID 17531812]
- Transcription factors without a cited paper, each regulates transcription of ERP44: BRF2, HOXA9, MEF2B, MEF2C, NFYB [ReMap, DoRothEA confidence D]; CTCF, E2F1, ETS1, FOS, FOXA1, GATA3, HNF4A, TAL1, TFAP2C [PAZAR, DoRothEA confidence D]; ELF1, MAFK, SIX5 [ENCODE-proximal]; STAT1 [ARACNe-GTEx, PAZAR, DoRothEA confidence D]; THAP11 [HOCOMOCO, ReMap, DoRothEA confidence C]